fatty acid β-oxidation V (unsaturated, odd number, di-isomerase-dependent)

Organism: Medicago truncatula
Source: MtruncatulaCyc table of 20230103 (computationally predicted pathway/genome database)

Identifier: PWY-6837
Pathway class: Fatty Acid Degradation
Linked pathways: a (2E)-2-enoyl-CoA -> fatty acid β-oxidation (peroxisome); a (5Z)-alkan-5-enoyl-CoA -> fatty acid β-oxidation (peroxisome)
Evidence in the reference record: computational

Summary (from the reference record of this pathway):
This is an alternative degradation route of fatty acids with cis-double bonds on odd-number carbons, for example, oleate, that was proposed after the identification of a delta3,5-delta2,4-dienoyl-CoA isomerase from yeast [PMID 10455114]. The physiological role of the yeast DCI1 however remains unclear since yeast mutants with a deletion in DCI1 showed no deficiency in utilization of oleate [PMID 10455114]. Later, this pathway was thought to be present in Arabidopsis based on the identification of the Arabidopsis DCI1 [PMID 16040662, 17434787]. No genetics data are available for the Arabidopsis DCI1 thus its physiological role in fatty acid degradation is still unclear. In this pathway, unsaturated fatty acids with cis-double bonds on odd-number carbons (i.e. a double bond on the 9th position in the case of oleate) are converted to cis-5-enoyl-CoA after two rounds of core beta oxidation cycle. Instead of continuing for another round of core beta-oxidation cycle which would yield cis-3-enoyl-CoA to enter fatty acid β-oxidation III (unsaturated, odd number), cis-5-enoyl-CoA once being oxidized to trans-2,cis-5-dienoyl-CoA exits the core beta oxidation. It is converted to trans-3,cis-5-dienoyl-CoA by delta3,delta2-enoyl-CoA isomerase. Trans-3,cis-5-dienoyl-CoA is then converted by the di-isomerase delta3,5-delta2,4-dienoyl-CoA isomerase to trans-2,trans-4-dienoyl-CoA. The latter is further converted to trans-3-enoyl-CoA by 2,4-dienoyl-CoA reductase. Finally, trans-3-enoyl-CoA is converted to trans-2-enoyl-CoA to reenter core beta oxidation for complete degradation.

Steps:
1. a (5Z)-alkan-5-enoyl-CoA + dioxygen => a (2E,5Z)-alka-2,5-dienoyl-CoA + hydrogen peroxide (EC 1.3.3.6; RXN-12518)
   no enzyme is linked to this step in the database
2. a (2E,5Z)-alka-2,5-dienoyl-CoA <=> a (3E,5Z)-alka-3,5-dienoyl-CoA (EC 5.3.3.8; RXN-12519)
   no enzyme is linked to this step in the database
3. a (3E,5Z)-alka-3,5-dienoyl-CoA => a (2E,4E)-2,4-dienoyl-CoA (EC 5.3.3.21; RXN-12520)
   enzyme: Δ3,5-Δ2,4-dienoyl-CoA isomerase, encoded by MtrunA17_Chr3g0122861
4. a (2E,4E)-2,4-dienoyl-CoA + NADPH + H+ => a (3E)-3-enoyl-CoA + NADP+ (EC 1.3.1.124; RXN-7911)
   enzyme: 2,4-dienoyl-CoA reductase, encoded by MtrunA17_Chr8g0357481
5. a (3E)-3-enoyl-CoA <=> a (2E)-2-enoyl-CoA (EC 5.3.3.8; RXN-7836)
   enzyme: enoyl-CoA isomerase, encoded by MtrunA17_Chr2g0282111, MtrunA17_Chr2g0295671, MtrunA17_Chr4g0067521, MtrunA17_Chr4g0075921, MtrunA17_Chr6g0485841, MtrunA17_Chr7g0223101, MtrunA17_Chr7g0223121

Genes (9): MtrunA17_Chr3g0122861, MtrunA17_Chr8g0357481, MtrunA17_Chr2g0282111, MtrunA17_Chr2g0295671, MtrunA17_Chr4g0067521, MtrunA17_Chr4g0075921, MtrunA17_Chr6g0485841, MtrunA17_Chr7g0223101, MtrunA17_Chr7g0223121
